Protoporphyrin-IX biosynthesis in Burkholderia vietnamiensis G4

Class: Porphyrin-containing compound metabolism. Proteins placed by automatic annotation (unreviewed entries).

Sub-pathway: coproporphyrinogen-III from 5-aminolevulinate
Step 1 of 4: porphobilinogen synthase (EC 4.2.1.24). Genes: Bcep1808_0360 (A4JAS0)
  2 5-aminolevulinate = porphobilinogen + 2 H2O + H(+) [RHEA:24064]

Sub-pathway: protoporphyrinogen-IX from coproporphyrinogen-III (AdoMet route)
Step 1 of 1: coproporphyrinogen dehydrogenase (EC 1.3.98.3). Genes: Bcep1808_0845 (A4JC54)
  coproporphyrinogen III + 2 S-adenosyl-L-methionine = protoporphyrinogen IX + 2 5'-deoxyadenosine + 2 L-methionine + 2 CO2 [RHEA:15425]

Sub-pathway: protoporphyrinogen-IX from coproporphyrinogen-III (O2 route)
Step 1 of 1: coproporphyrinogen oxidase (EC 1.3.3.3). Genes: hemF (Bcep1808_2381, A4JGH7)
  coproporphyrinogen III + O2 + 2 H(+) = protoporphyrinogen IX + 2 CO2 + 2 H2O [RHEA:18257]

Sub-pathway: protoporphyrin-IX from protoporphyrinogen-IX
Step 1 of 1. Genes: Bcep1808_0626 (A4JBI5)
  protoporphyrinogen IX + 3 A = protoporphyrin IX + 3 AH2 [RHEA:62000]
